Transport, Outer Membrane Porin in Algoriphagus resistens NH1
Subsystem of EMBL GEMs Algoriphagus resistens NH1, a genome-scale metabolic model of Algoriphagus resistens NH1. It holds 72 reactions and 5 genes.
The model file names no subsystems; reactions are grouped by the subsystem or pathway that their identifiers have in BiGG, VMH, KEGG or MetaCyc, so a group may be only a fragment of its pathway.

- 3 Hydroxyphenylacetic acid [extracellular space] ⇌ 3 Hydroxyphenylacetic acid [periplasm]. 3 hydroxyphenylacetic acid transport via diffusion extracellular to periplasm, encoded by WP_057936825.1.
- L-alanine-D-glutamate-meso-2,6-diaminoheptanedioate [extracellular space] ⇌ L-alanine-D-glutamate-meso-2,6-diaminoheptanedioate [periplasm]. LalaDgluMdap (tripeptide) transport via diffusion (extracellular to periplasm), no gene assigned.
- 5-Dehydro-D-gluconate [extracellular space] ⇌ 5-Dehydro-D-gluconate [periplasm]. 5-Dehydro-D-gluconate transport via diffusion (extracellular to periplasm), no gene assigned.
- O-Acetyl-L-serine [extracellular space] ⇌ O-Acetyl-L-serine [periplasm]. O-Acetyl-L-serine transport via diffusion (extracellular to periplasm), no gene assigned.
- Acetate [extracellular space] ⇌ Acetate [periplasm]. Acetate transport via diffusion (extracellular to periplasm), encoded by WP_057939950.1 or WP_082632175.1.
- D-Alanyl-D-alanine [extracellular space] ⇌ D-Alanyl-D-alanine [periplasm]. D-alanyl-D-alanine (DalaDala) transport via diffusion (extracellular to periplasm), no gene assigned.
- Arsenite [extracellular space] ⇌ Arsenite [periplasm]. Arsenite transport via diffusion (extracellular to periplasm), no gene assigned.
- L-Aspartate [extracellular space] ⇌ L-Aspartate [periplasm]. L-aspartate transport via diffusion (extracellular to periplasm), no gene assigned.
- Butyrate (n-C4:0) [extracellular space] ⇌ Butyrate (n-C4:0) [periplasm]. Butyrate transport via diffusion (extracellular to periplasm), encoded by WP_057939950.1 or WP_082632175.1.
- Calcium [extracellular space] ⇌ Calcium [periplasm]. Calcium (Ca+2) transport via diffusion (extracellular to periplasm) (EC 3.6.3.8), encoded by WP_057939950.1 or WP_082632175.1.
- Cadmium [extracellular space] ⇌ Cadmium [periplasm]. Cadmium (Cd+2) transport via diffusion (extracellular to periplasm), encoded by WP_057939950.1 or WP_082632175.1.
- Cys-Gly [extracellular space] ⇌ Cys-Gly [periplasm]. L-Cysteinylglycine transport via diffusion (extracellular to periplasm), no gene assigned.
- Choline [extracellular space] ⇌ Choline [periplasm]. Choline transport via diffusion (extracellular to periplasm), no gene assigned.
- Cellobiose [extracellular space] ⇌ Cellobiose [periplasm]. Cellobiose transport transport via diffusion extracellular to periplasm, encoded by WP_057936825.1.
- Cellobiose [periplasm] → Cellobiose [cytosol]. Cellobiose transport via permease, no gene assigned.
- Chloride [extracellular space] ⇌ Chloride [periplasm]. Chloride (Cl-1) transport via diffusion (extracellular to periplasm), encoded by WP_057939950.1 or WP_082632175.1.
- CO2 [extracellular space] ⇌ CO2 [periplasm]. CO2 transport via diffusion (extracellular to periplasm), encoded by WP_057939950.1 or WP_082632175.1.
- Co2+ [extracellular space] ⇌ Co2+ [periplasm]. Cobalt (Co+2) transport via diffusion (extracellular to periplasm), encoded by WP_057939950.1 or WP_082632175.1.
- Cu2+ [extracellular space] ⇌ Cu2+ [periplasm]. Copper (Cu+2) transport via diffusion (extracellular to periplasm), encoded by WP_057939950.1 or WP_082632175.1.
- Cu+ [extracellular space] ⇌ Cu+ [periplasm]. Copper (Cu+1) transport via diffusion (extracellular to periplasm), encoded by WP_057939950.1 or WP_082632175.1.
- L-Cysteine [extracellular space] ⇌ L-Cysteine [periplasm]. L-cysteine transport via diffusion (extracellular to periplasm), no gene assigned.
- D-Alanine [extracellular space] ⇌ D-Alanine [periplasm]. D-Alanine transport via diffusion (extracellular to periplasm), no gene assigned.
- D Arabinose [extracellular space] ⇌ D Arabinose [periplasm]. D-arabinose transport via diffusion (extracellular to periplasm), encoded by WP_057936825.1.
- Decanoate (n-C10:0) [extracellular space] ⇌ Decanoate (n-C10:0) [periplasm]. Decanoate transport via diffusion (extracellular to periplasm), no gene assigned.
- Deoxyribose [extracellular space] ⇌ Deoxyribose [periplasm]. Deoxyribose transport via diffusion extracellular to periplasm, no gene assigned.
- Ethanol [extracellular space] ⇌ Ethanol [periplasm]. Ethanol transport via diffusion (extracellular to periplasm), encoded by WP_057939950.1 or WP_082632175.1.
- Fe2+ [extracellular space] ⇌ Fe2+ [periplasm]. Iron (II) transport via diffusion (extracellular to periplasm), encoded by WP_057939950.1 or WP_082632175.1.
- Fe3+ [extracellular space] ⇌ Fe3+ [periplasm]. Iron (III) transport via diffusion (extracellular to periplasm), encoded by WP_057939950.1 or WP_082632175.1.
- Formate [extracellular space] ⇌ Formate [periplasm]. Formate transport via diffusion (extracellular to periplasm), encoded by WP_057939950.1 or WP_082632175.1.
- L-Fucose [extracellular space] ⇌ L-Fucose [periplasm]. L-fucose transport via diffusion (extracellular to periplasm), no gene assigned.
- Fumarate [extracellular space] ⇌ Fumarate [periplasm]. Fumarate transport via diffusion (extracellular to periplasm), no gene assigned.
- Sn-Glycero-3-phosphoethanolamine [extracellular space] ⇌ Sn-Glycero-3-phosphoethanolamine [periplasm]. Glycero-3-phosphoethanolamine transport via diffusion (extracellular to periplasm), no gene assigned.
- L-Galactonate [extracellular space] ⇌ L-Galactonate [periplasm]. L-galactonate transport via diffusion (extracellular to periplasm), no gene assigned.
- D-Galacturonate [extracellular space] ⇌ D-Galacturonate [periplasm]. D-galacturonate transport via diffusion (extracellular to periplasm), encoded by WP_057939950.1 or WP_082632175.1.
- D-Glucose [extracellular space] ⇌ D-Glucose [periplasm]. Glucose transport via diffusion (extracellular to periplasm), no gene assigned.
- D-Glucuronate [extracellular space] ⇌ D-Glucuronate [periplasm]. D-glucuronat transport via diffusion (extracellular to periplasm), encoded by WP_057939950.1 or WP_082632175.1.
- L-Glutamate [extracellular space] ⇌ L-Glutamate [periplasm]. L-glutamate transport via diffusion (extracellular to periplasm), no gene assigned.
- Glycerol [extracellular space] ⇌ Glycerol [periplasm]. Glycerol transport via diffusion (extracellular to periplasm), encoded by WP_057939950.1 or WP_082632175.1.
- H2O [extracellular space] ⇌ H2O [periplasm]. H2O transport via diffusion (extracellular to periplasm), encoded by WP_057938924.1 or WP_057939573.1 or WP_057939950.1 or WP_082632175.1 (can also be spontaneous).
- Hydrogen sulfide [extracellular space] ⇌ Hydrogen sulfide [periplasm]. H2s transport via diffusion (extracellular to periplasm), no gene assigned.
- H2 [extracellular space] ⇌ H2 [periplasm]. Hydrogen transport via diffusion (extracellular to periplasm), encoded by WP_057939950.1 or WP_082632175.1.
- H+ [extracellular space] ⇌ H+ [periplasm]. Proton transport via diffusion (extracellular to periplasm), encoded by WP_057939950.1 or WP_082632175.1.
- Hypoxanthine [extracellular space] ⇌ Hypoxanthine [periplasm]. Hypoxanthine transport via diffusion (extracellular to periplasm), encoded by WP_057939950.1 or WP_082632175.1.
- L-Idonate [extracellular space] ⇌ L-Idonate [periplasm]. L-idonate transport via diffusion (extracellular to periplasm), no gene assigned.
- L-Isoleucine [extracellular space] ⇌ L-Isoleucine [periplasm]. L-isoleucine transport via diffusion (extracellular to periplasm), encoded by WP_057939950.1 or WP_082632175.1.
- Myo-Inositol [extracellular space] ⇌ Myo-Inositol [periplasm]. Inositol transport via diffusion (extracellular to periplasm), no gene assigned.
- Potassium [extracellular space] ⇌ Potassium [periplasm]. Potassium transport via diffusion (extracellular to periplasm), encoded by WP_057939950.1 or WP_082632175.1.
- L-alanine-D-glutamate [extracellular space] ⇌ L-alanine-D-glutamate [periplasm]. L-alanyl-D-glutamate transport via diffusion (extracellular to periplasm), no gene assigned.
- L-alanine-L-glutamate [extracellular space] ⇌ L-alanine-L-glutamate [periplasm]. L-alanyl-L-glutamate transport via diffusion (extracellular to periplasm), no gene assigned.
- L-Leucine [extracellular space] ⇌ L-Leucine [periplasm]. L-leucine transport via diffusion (extracellular to periplasm), encoded by WP_057939950.1 or WP_082632175.1.
- Melibiose [extracellular space] ⇌ Melibiose [periplasm]. Melibiose transport via diffusion (extracellular to periplasm), no gene assigned.
- Methanol [extracellular space] ⇌ Methanol [periplasm]. Methanol transport via diffusion (extracellular to periplasm), encoded by WP_057939950.1 or WP_082632175.1.
- Magnesium [extracellular space] ⇌ Magnesium [periplasm]. Magnesium (Mg+2) transport via diffusion (extracellular to periplasm), encoded by WP_057939950.1 or WP_082632175.1.
- Mn2+ [extracellular space] ⇌ Mn2+ [periplasm]. Manganese (Mn+2) transport via diffusion (extracellular to periplasm), encoded by WP_057939950.1 or WP_082632175.1.
- Molybdate [extracellular space] ⇌ Molybdate [periplasm]. Molybdate transport via diffusion (extracellular to periplasm), encoded by WP_057939950.1 or WP_082632175.1.
- Sodium [extracellular space] ⇌ Sodium [periplasm]. Sodium transport via diffusion (extracellular to periplasm), encoded by WP_057939950.1 or WP_082632175.1.
- Ammonium [extracellular space] ⇌ Ammonium [periplasm]. Ammonia transport via diffusion (extracellular to periplasm), encoded by WP_057939950.1 or WP_082632175.1 (can also be spontaneous).
- Nickel [extracellular space] ⇌ Nickel [periplasm]. Nickel transport via diffusion (extracellular to periplasm), encoded by WP_057939950.1 or WP_082632175.1.
- Nitrite [extracellular space] ⇌ Nitrite [periplasm]. Nitrite transport via diffusion (extracellular to periplasm), encoded by WP_057939950.1 or WP_082632175.1.
- Nitrate [extracellular space] ⇌ Nitrate [periplasm]. Nitrate transport via diffusion (extracellular to periplasm), encoded by WP_057939950.1 or WP_082632175.1.
- Octanoate (n-C8:0) [extracellular space] ⇌ Octanoate (n-C8:0) [periplasm]. Octanoate transport via diffusion (extracellular to periplasm), no gene assigned.
- Phosphate [extracellular space] ⇌ Phosphate [periplasm]. Phosphate transport via diffusion (extracellular to periplasm), encoded by WP_057939950.1 or WP_082632175.1.
- Propionate (n-C3:0) [extracellular space] ⇌ Propionate (n-C3:0) [periplasm]. Propionate transport via diffusion, encoded by WP_057939950.1 or WP_082632175.1.
- Pyruvate [extracellular space] ⇌ Pyruvate [periplasm]. Pyruvate transport via diffusion (extracellular to periplasm), encoded by WP_057939950.1 or WP_082632175.1.
- Raffinose [extracellular space] ⇌ Raffinose [periplasm]. Raffinose transport transport via diffusion extracellular to periplasm, encoded by WP_057936825.1.
- Sulfite [extracellular space] ⇌ Sulfite [periplasm]. Sulfite transport via diffusion (extracellular to periplasm), encoded by WP_057939950.1 or WP_082632175.1.
- Sulfate [extracellular space] ⇌ Sulfate [periplasm]. Sulfate transport via diffusion (extracellular to periplasm), encoded by WP_057939950.1 or WP_082632175.1.
- Taurine [extracellular space] ⇌ Taurine [periplasm]. Taurine transport via diffusion (extracellular to periplasm), encoded by WP_057939950.1 or WP_082632175.1.
- Thiosulfate [extracellular space] ⇌ Thiosulfate [periplasm]. Thiosulfate transport via diffusion (extracellular to periplasm), encoded by WP_057939950.1 or WP_082632175.1.
- D-Xylose [extracellular space] ⇌ D-Xylose [periplasm]. D-xylose transport via diffusion (extracellular to periplasm), no gene assigned.
- L-Xylulose [extracellular space] ⇌ L-Xylulose [periplasm]. L-xylulose transport via diffusion (extracellular to periplasm), no gene assigned.
- Zinc [extracellular space] ⇌ Zinc [periplasm]. Zinc (Zn+2) transport via diffusion (extracellular to periplasm), encoded by WP_057939950.1 or WP_082632175.1.

Genes: WP_057936825.1, WP_057939950.1, WP_082632175.1, WP_057938924.1, WP_057939573.1